# Protein biosynthesis > ribosome biogenesis > rRNA biosynthesis > post-transcriptional rRNA modification > methylation > rRNA adenosine dimethylase (DIM1A)

Organism: Cardamine hirsuta
Source: MapMan bin assignment (PLAZA 5.0)

Genes assigned to this bin (1):
- CARHR142810

Identifier: 17.1.1.2.1.1
Parent bin: Protein biosynthesis > ribosome biogenesis > rRNA biosynthesis > post-transcriptional rRNA modification > methylation
